Organism: Vibrio fluvialis PG41
Category: Metabolic
Propagated by homology from PW002093

Description:
Ethylene glycol, or 1,2-ethanediol, is used to produce substances such as plastics, solvents, surfactants, explosives and cosmetics. Many of these are discarded into waste treatment and landfills. Both aerobic and anaerobic microorganisms can degrade ethylene glycol. While ethylene glycol cannot be used as a carbon source by wild-type E.coli, it can be utilized by isolated mutant strains. These strains contain two regulatory mutations: a mutation that increases propanediol oxidoreductase levels which functions to metabolize propanediol, and increased activity of Glycolaldehyde dehydrogenase to produce glycolate from glycolaldehyde.

Compounds and other labels in the diagram:
Ethylene glycol; Glycolaldehyde; Glycolic acid; Hydrogen Ion; NAD; NADH; Water

Pathway: Ethylene Glycol Degradation (PW355759)